Thiamine diphosphate biosynthesis in Bacillus subtilis

Class: Cofactor biosynthesis. Proteins placed by automatic annotation (unreviewed entries).

Member: glycine oxidase (EC 1.4.3.19). Genes: yjbR (A0A0A1MD13)
  glycine + O2 + H2O = glyoxylate + H2O2 + NH4(+) [RHEA:11532]
Member: aminopyrimidine aminohydrolase (EC 3.5.99.2). Genes: tenA (A0A085CAB8)
  4-amino-5-aminomethyl-2-methylpyrimidine + H2O = 4-amino-5-hydroxymethyl-2-methylpyrimidine + NH4(+) [RHEA:31799]
  thiamine + H2O = 5-(2-hydroxyethyl)-4-methylthiazole + 4-amino-5-hydroxymethyl-2-methylpyrimidine + H(+) [RHEA:17509]
